Development of root hair

Organism: Fragaria vesca
Source: Plant Reactome R-FVE-9639861; GO: root hair cell development (GO:0080147)

Inferred computationally, by protein orthology, from the curated rice pathway; names of forms and residue numbers follow that pathway's proteins.

Part of: Root structure development

Steps (the source gives no order):

1. Expression of XXT1
Outputs: Homologues of XXT1
Takes place in: cell wall
Where:
  Homologues of XXT1 = any of mrna26058.1-v1.0-hybrid, mrna10573.1-v1.0-hybrid

2. Expression of CSLD1
Outputs: mrna12575.1-v1.0-hybrid
Takes place in: plasma membrane

3. Expression of AUX1
Outputs: Homologues of AUX1
Takes place in: plasma membrane
Where:
  Homologues of AUX1 = any of mrna20938.1-v1.0-hybrid, mrna18832.1-v1.0-hybrid

4. Expression of NOX3
Outputs: mrna14024.1-v1.0-hybrid
Takes place in: plasma membrane

5. Expression of ABIL2
Outputs: Homologues of PP2C-like
Takes place in: cytosol
Where:
  Homologues of PP2C-like = any of mrna07500.1-v1.0-hybrid, mrna15427.1-v1.0-hybrid, mrna12691.1-v1.0-hybrid

6. Expression of SAPK10
Outputs: Homologues of SnRK2-like
Takes place in: cytosol
Where:
  Homologues of SnRK2-like = any of mrna24096.1-v1.0-hybrid, mrna31902.1-v1.0-hybrid

Participating genes (11): mrna07500.1-v1.0-hybrid, mrna10573.1-v1.0-hybrid, mrna12575.1-v1.0-hybrid, mrna12691.1-v1.0-hybrid, mrna14024.1-v1.0-hybrid, mrna15427.1-v1.0-hybrid, mrna18832.1-v1.0-hybrid, mrna20938.1-v1.0-hybrid, mrna24096.1-v1.0-hybrid, mrna26058.1-v1.0-hybrid, mrna31902.1-v1.0-hybrid